One subsystem of EMBL GEMs Hyphomicrobium sulfonivorans WDL6, a genome-scale metabolic model of Hyphomicrobium sulfonivorans WDL6: 3 reactions and 3 genes.
The model file names no subsystems; reactions are grouped by the subsystem or pathway that their identifiers have in BiGG, VMH, KEGG or MetaCyc, so a group may be only a fragment of its pathway.

reaction | equation | compartment | EC | gene rule | PMID
Deoxycytidine kinase | ATP + Deoxycytidine → ADP + DCMP + H+ | cytosol | 2.7.1.145, 2.7.1.213, 2.7.1.74 | - | -
Phosphoribosylformylglycinamidine synthase | ATP + N2-Formyl-N1-(5-phospho-D-ribosyl)glycinamide + L-Glutamine + H2O → ADP + 2-(Formamido)-N1-(5-phospho-D-ribosyl)acetamidine + L-Glutamate + 2 H+ + Phosphate | cytosol | 6.3.5.3 | WP_068462512.1 and WP_068462516.1 and WP_083509705.1 | -
Uricase | 2 H2O + O2 + Urate → Allantoin + CO2 + Hydrogen peroxide | cytosol | 1.7.3.3 | - | -

Genes: WP_068462512.1, WP_068462516.1, WP_083509705.1

Subsystem: Nucleotides and nucleic acids